Organism: Pandoraea morbifera. Proteins placed by automatic annotation (unreviewed entries).

Sub-pathway: hydrogen sulfide from sulfite (NADPH route)
Step 1 of 1: assimilatory sulfite reductase (NADPH) (EC 1.8.1.2). Genes: cysI (PMO31116_00611, A0A5E4S7Q0), PMO31116_00610 (A0A5E4S947)
  hydrogen sulfide + 3 NADP(+) + 3 H2O = sulfite + 3 NADPH + 4 H(+) [RHEA:13801]

Pathway: hydrogen sulfide biosynthesis (sulfur metabolism) in Pandoraea morbifera.
